Organism: Qipengyuania marisflavi. Proteins placed by automatic annotation (unreviewed entries).

Sub-pathway: thiamine phosphate from 4-amino-2-methyl-5-diphosphomethylpyrimidine and 4-methyl-5-(2-phosphoethyl)-thiazole
Step 1 of 1: thiamine phosphate synthase (EC 2.5.1.3). Genes: thiE (FEV51_00665, A0A5S3PAE4)
  2-[(2R,5Z)-2-carboxy-4-methylthiazol-5(2H)-ylidene]ethyl phosphate + 4-amino-2-methyl-5-(diphosphooxymethyl)pyrimidine + 2 H(+) = thiamine phosphate + CO2 + diphosphate [RHEA:47844]
  4-methyl-5-(2-phosphooxyethyl)-thiazole + 4-amino-2-methyl-5-(diphosphooxymethyl)pyrimidine + H(+) = thiamine phosphate + diphosphate [RHEA:22328]
  2-(2-carboxy-4-methylthiazol-5-yl)ethyl phosphate + 4-amino-2-methyl-5-(diphosphooxymethyl)pyrimidine + 2 H(+) = thiamine phosphate + CO2 + diphosphate [RHEA:47848]

Sub-pathway: thiamine diphosphate from thiamine phosphate
Step 1 of 1: thiamine-phosphate kinase (EC 2.7.4.16). Genes: thiL (FEV51_05980, A0A5S3P713)
  thiamine phosphate + ATP = thiamine diphosphate + ADP [RHEA:15913]

Not placed at a step:
Member: phosphomethylpyrimidine synthase (EC 4.1.99.17). Genes: thiC (FEV51_10900, A0A5S3P1W8)
  5-amino-1-(5-phospho-beta-D-ribosyl)imidazole + S-adenosyl-L-methionine = 4-amino-2-methyl-5-(phosphooxymethyl)pyrimidine + CO + 5'-deoxyadenosine + formate + L-methionine + 3 H(+) [RHEA:24840]
Member: thiazole synthase (EC 2.8.1.10). Genes: thiS (FEV51_08065, A0A5S3P5N4)
  [ThiS sulfur-carrier protein]-C-terminal-Gly-aminoethanethioate + 2-iminoacetate + 1-deoxy-D-xylulose 5-phosphate = [ThiS sulfur-carrier protein]-C-terminal Gly-Gly + 2-[(2R,5Z)-2-carboxy-4-methylthiazol-5(2H)-ylidene]ethyl phosphate + 2 H2O + H(+) [RHEA:26297]
Other members. Genes: thiD (FEV51_11945, A0A5S3P0I6)

Pathway: thiamine diphosphate biosynthesis (cofactor biosynthesis) in Qipengyuania marisflavi.
